Organism: Thermogemmata fonticola. Proteins placed by automatic annotation (unreviewed entries).

Sub-pathway: L-threonine from L-aspartate
Step 1 of 5: aspartate kinase (EC 2.7.2.4). Genes: H0921_07245 (A0A7V9ABH3)
  L-aspartate + ATP = 4-phospho-L-aspartate + ADP [RHEA:23776]
Step 2 of 5: aspartate-semialdehyde dehydrogenase (EC 1.2.1.11). Genes: asd (H0921_04275, A0A7V8VC82)
  L-aspartate 4-semialdehyde + phosphate + NADP(+) = 4-phospho-L-aspartate + NADPH + H(+) [RHEA:24284]
Step 3 of 5: homoserine dehydrogenase (EC 1.1.1.3). Genes: H0921_17080 (A0A7V8VHA2)
  L-homoserine + NADP(+) = L-aspartate 4-semialdehyde + NADPH + H(+) [RHEA:15761]

Pathway: L-threonine biosynthesis (amino-acid biosynthesis) in Thermogemmata fonticola.
